SRR22360834_bin.10 (ParkinsonLab/Chicken_microbiome): L-valine degradation III (oxidative Stickland reaction)
Organism: Candidatus Heritagella intestinalis
3 reactions and 1 gene.

reaction | equation | compartment | EC | gene rule | PMID
rxn00806_c0: L-Leucine:2-oxoglutarate aminotransferase | 2-Oxoglutarate + L-Leucine <=> L-Glutamate + 4MOP | cytosol | 2.6.1.6, 2.6.1.42 | k141_7424_2662_3840 | -
rxn00903_c0: L-Valine:2-oxoglutarate aminotransferase | 2-Oxoglutarate + L-Valine <=> L-Glutamate + 3-Methyl-2-oxobutanoate | cytosol | 2.6.1.6, 2.6.1.42 | k141_7424_2662_3840 | -
rxn01575_c0: L-Isoleucine:2-oxoglutarate aminotransferase | 2-Oxoglutarate + L-Isoleucine <=> L-Glutamate + 3MOP | cytosol | 2.6.1.6, 2.6.1.42 | k141_7424_2662_3840 | -